A KEGG organism pathway
Organism: Vibrio cyclitrophicus (Prokaryotes > Bacteria > other Gammaproteobacteria > Vibrio)
The steps and any description are KEGG's general ones. This genome's genes are matched to them by orthology.

Interactions and regulation (reference wiring, genes placed by orthology)
FAZ90_12010 [iscS] activates FAZ90_20520 [TST].
FAZ90_12010 [iscS] activates tusA.
tusA activates tusD.
tusD activates tusC and tusE.
tusE activates mnmA by binding.
moaD binds moeB.
moaD activates moaE.
FAZ90_12010 [iscS] activates moeB.
dsrH activates tusC.
FAZ90_12010 [iscS] activates thiI.
thiI binds FAZ90_00170 [thiF].
thiS activates FAZ90_00170 [thiF].

Genes
FAZ90_12010: IscS subfamily cysteine desulfurase [K04487; EC 2.8.1.7]
FAZ90_20520: sulfurtransferase [K01011; EC 2.8.1.1, 2.8.1.2]
tusA (FAZ90_00060): sulfurtransferase TusA [K04085; EC 2.8.1.-]
dsrH (FAZ90_01425): sulfurtransferase complex subunit TusB [K07237]
tusC (FAZ90_01420): sulfurtransferase complex subunit TusC [K07236]
tusD (FAZ90_01415): sulfurtransferase complex subunit TusD [K07235; EC 2.8.1.-]
tusE (FAZ90_07055): TusE/DsrC/DsvC family sulfur relay protein [K11179; EC 2.8.1.-]
mnmA (FAZ90_09690): tRNA 2-thiouridine(34) synthase MnmA [K00566; EC 2.8.1.13]
moaE (FAZ90_04970): molybdopterin synthase catalytic subunit MoaE [K03635; EC 2.8.1.12]
moaA (FAZ90_04945): GTP 3',8-cyclase MoaA [K03639; EC 4.1.99.22]
moaD (FAZ90_04965): molybdopterin synthase sulfur carrier subunit [K03636]
moeB (FAZ90_20540): molybdopterin-synthase adenylyltransferase MoeB [K21029; EC 2.7.7.80]
moaC (FAZ90_04960): cyclic pyranopterin monophosphate synthase MoaC [K03637; EC 4.6.1.17]
moaB (FAZ90_04955): molybdenum cofactor biosynthesis protein B [K03638; EC 2.7.7.75]
thiI (FAZ90_03615): tRNA 4-thiouridine(8) synthase ThiI [K03151; EC 2.8.1.4]
thiS (FAZ90_00175): sulfur carrier protein ThiS [K03154]
FAZ90_00170: HesA/MoeB/ThiF family protein [K03148; EC 2.7.7.73]

This pathway is Sulfur relay system - Vibrio cyclitrophicus.
KEGG pathway vcc04122
Class: Genetic Information Processing > Folding, sorting and degradation

Ubiquitin and ubiquitin-like proteins (Ubls) are signalling messengers that control many cellular functions, such as cell proliferation, apoptosis, and DNA repair. It is suggested that Ub-protein modification evolved from prokaryotic sulfurtransfer systems. Molybdenum cofactor (Moco) and thiamin are sulfur-containing cofactors whose biosynthesis includes a key sulfur transfer step that uses unique sulfur carrier proteins, MoaD and ThiS. Ubiquitin, MoaD, and ThiS are all structurally related proteins whose C-termini are activated through adenylation by homologous E1-like enzymes. s2T biosynthesis may share similar chemistry with Moco and thiamin synthesis. In Saccharomyces cerevisiae, Urm1 and Uba4 function as part of a ubl protein conjugation system, though they have sequence homology to bacterial sulfur-transfer enzymes and the ability to function in sulfur transfer.
